Selenocysteinyl-tRNA(Sec) biosynthesis in Caldibacillus debilis GB1

Class: Aminoacyl-tRNA biosynthesis. Proteins placed by automatic annotation (unreviewed entries).

Sub-pathway: L-seryl-tRNA(Sec) from L-serine and tRNA(Sec)
Step 1 of 1: serine--tRNA ligase (EC 6.1.1.11). Genes: serS (Cdeb_03332, A0A420VFU9)
  tRNA(Sec) + L-serine + ATP = L-seryl-tRNA(Sec) + AMP + diphosphate + H(+) [RHEA:42580]
  tRNA(Ser) + L-serine + ATP = L-seryl-tRNA(Ser) + AMP + diphosphate + H(+) [RHEA:12292]
